Organism: Nakamurella alba. Proteins placed by automatic annotation (unreviewed entries).

Member: glycerol-3-phosphate dehydrogenase [NAD(P)(+)] (EC 1.1.1.94); glycerol-3-phosphate dehydrogenase (NAD(+)) (EC 1.1.1.8). Genes: gpsA (GIS00_04030, A0A7K1FIM9)
  sn-glycerol 3-phosphate + NAD(+) = dihydroxyacetone phosphate + NADH + H(+) [RHEA:11092]
  sn-glycerol 3-phosphate + NADP(+) = dihydroxyacetone phosphate + NADPH + H(+) [RHEA:11096]

Pathway: glycerophospholipid metabolism (membrane lipid metabolism) in Nakamurella alba.
